# Propanoate metabolism - Diachasma alloeum
KEGG pathway dam00640
Organism: Diachasma alloeum (Eukaryotes > Animals > Insects > Hymenoptera)
Projected from a reference pathway through KEGG orthologs, so not all of it need apply to this organism.
Class: Metabolism > Carbohydrate metabolism

## Malonate semialdehyde pathway, propanoyl-CoA => acetyl-CoA (module M00013, partly present)
Step 1: Propanoyl-CoA <=> Propenoyl-CoA. Electron-transferring flavoprotein + Propanoyl-CoA <=> Reduced electron-transferring flavoprotein + Propenoyl-CoA (R04432, EC 1.3.8.1). Catalysed by butyryl-CoA dehydrogenase: Arc42 (107045353). Alternatively: Propanoyl-CoA + Oxygen <=> Propenoyl-CoA + Hydrogen peroxide (R12356, EC 1.3.3.6). Catalysed by acyl-CoA oxidase: 107042574, 107040129, 107040920, 107040924.
Step 2: Propenoyl-CoA <=> 3-Hydroxypropionyl-CoA. 3-Hydroxypropionyl-CoA <=> Propenoyl-CoA + H2O (R03045, EC 4.2.1.17). Catalysed by enoyl-CoA hydratase / long-chain 3-hydroxyacyl-CoA dehydrogenase: Mtpalpha (107036133).
Step 3: 3-Hydroxypropionyl-CoA => 3-Hydroxypropanoate. 3-Hydroxypropanoate + CoA <=> 3-Hydroxypropionyl-CoA + H2O (R03158, EC 3.1.2.4). Catalysed by 3-hydroxyisobutyryl-CoA hydrolase: 107038845, Hibch (107040240).
Step 4: 3-Hydroxypropanoate <=> 3-Oxopropanoate. 3-Hydroxypropanoate + NAD+ <=> 3-Oxopropanoate + NADH + H+ (R01608, EC 1.1.1.59). Catalysed by 3-hydroxyisobutyrate/3-hydroxypropionate dehydrogenase: 107036324.
Step 5: 3-Oxopropanoate => Acetyl-CoA. 3-Oxopropanoate + CoA + NAD+ <=> Acetyl-CoA + CO2 + NADH + H+ (R00705, EC 1.2.1.18, 1.2.1.27). Catalysed by malonate-semialdehyde dehydrogenase (acetylating) / methylmalonate-semialdehyde dehydrogenase: 107044242. Alternatively: 3-Oxopropanoate + CoA + NADP+ <=> Acetyl-CoA + CO2 + NADPH + H+ (R00706, EC 1.2.1.18). Catalysed by malonate-semialdehyde dehydrogenase (acetylating) / methylmalonate-semialdehyde dehydrogenase: 107044242.

## Further reactions
Propanoyl-CoA <=> Propionyladenylate. Propionyladenylate + CoA <=> AMP + Propanoyl-CoA (R00926, EC 6.2.1.1, 6.2.1.17). Catalysed by acetyl-CoA synthetase: AcCoAS (107047246); propionyl-CoA synthetase: 107044976.
Propionyladenylate <=> Propanoate. ATP + Propanoate <=> Diphosphate + Propionyladenylate (R01354, EC 6.2.1.1, 6.2.1.17). Catalysed by acetyl-CoA synthetase: AcCoAS; propionyl-CoA synthetase: 107044976.
Thiamin diphosphate + 2-Oxobutanoate => 2-(alpha-Hydroxypropyl)thiamine diphosphate. 2-Oxobutanoate + Thiamin diphosphate <=> 2-(alpha-Hydroxypropyl)thiamine diphosphate + CO2 (R10996, EC 1.2.4.4). Catalysed by 2-oxoisovalerate dehydrogenase E1 component subunit alpha: BckdhA (107037870); 2-oxoisovalerate dehydrogenase E1 component subunit beta: BckdhB (107044968).
2-(alpha-Hydroxypropyl)thiamine diphosphate + Enzyme N6-(lipoyl)lysine <=> Enzyme N6-(S-propyldihydrolipoyl)lysine + Thiamin diphosphate (R10997, EC 1.2.4.4). Catalysed by 2-oxoisovalerate dehydrogenase E1 component subunit alpha: BckdhA; 2-oxoisovalerate dehydrogenase E1 component subunit beta: BckdhB.
Enzyme N6-(S-propyldihydrolipoyl)lysine => Enzyme N6-(dihydrolipoyl)lysine + Propanoyl-CoA. Propanoyl-CoA + Enzyme N6-(dihydrolipoyl)lysine <=> CoA + Enzyme N6-(S-propyldihydrolipoyl)lysine (R10998, EC 2.3.1.168). Catalysed by 2-oxoisovalerate dehydrogenase E2 component (dihydrolipoyl transacylase): Dbct (107044525).
Enzyme N6-(dihydrolipoyl)lysine => Enzyme N6-(lipoyl)lysine. Enzyme N6-(dihydrolipoyl)lysine + NAD+ <=> Enzyme N6-(lipoyl)lysine + NADH + H+ (R07618, EC 1.8.1.4). Catalysed by dihydrolipoyl dehydrogenase: 107035693.
beta-Alanine <=> 3-Oxopropanoate. beta-Alanine + 2-Oxoglutarate <=> 3-Oxopropanoate + L-Glutamate (R00908, EC 2.6.1.19). Catalysed by 4-aminobutyrate aminotransferase / (S)-3-amino-2-methylpropionate transaminase: 107040949.
Acetyl-CoA => Malonyl-CoA. ATP + Acetyl-CoA + HCO3- <=> ADP + Orthophosphate + Malonyl-CoA (R00742, EC 6.4.1.2). Catalysed by acetyl-CoA carboxylase / biotin carboxylase 1: ACC (107041161).
Malonyl-CoA => Acetyl-CoA. Malonyl-CoA <=> Acetyl-CoA + CO2 (R00233, EC 4.1.1.9). Catalysed by malonyl-CoA decarboxylase: 107036618.
(S)-Methylmalonate semialdehyde => Propanoyl-CoA. (S)-Methylmalonate semialdehyde + CoA + NAD+ <=> Propanoyl-CoA + CO2 + NADH + H+ (R00935, EC 1.2.1.27). Catalysed by malonate-semialdehyde dehydrogenase (acetylating) / methylmalonate-semialdehyde dehydrogenase: 107044242.
Succinate <=> Succinyl-CoA. GTP + Succinate + CoA <=> GDP + Orthophosphate + Succinyl-CoA (R00432, EC 6.2.1.4). Catalysed by succinyl-CoA synthetase alpha subunit: Scsalpha1 (107036899); succinyl-CoA synthetase beta subunit: ScsbetaG (107039576).
2-Hydroxybutanoic acid <=> 2-Oxobutanoate. 2-Hydroxybutanoic acid + NAD+ <=> 2-Oxobutanoate + NADH + H+ (R01000, EC 1.1.1.27). Catalysed by L-lactate dehydrogenase: 107045267, 107045268, 107048464, 107048465.

## Compounds on the reference map, across all species
Acetyl-CoA; Succinate; Thiamin diphosphate; Malonyl-CoA; Succinyl-CoA; beta-Alanine; Propanoyl-CoA; 2-Oxobutanoate; Glycerone phosphate; Propanoate; (S)-Lactate; 3-Oxopropanoate; (S)-Lactaldehyde; Propanal; Acrylic acid; Methylglyoxal; Propane-1,2-diol; (S)-Methylmalonyl-CoA; Propynoate; Lactoyl-CoA; Propenoyl-CoA; 3-Hydroxypropanoate; (R)-Methylmalonyl-CoA; Methylmalonate; 2-Methylcitrate; beta-Alanyl-CoA; Propanoyl phosphate; (Z)-But-2-ene-1,2,3-tricarboxylate; (2S,3R)-3-Hydroxybutane-1,2,3-tricarboxylate; Hydroxyacetone; 3-Hydroxypropionyl-CoA; Propane-1-ol; Propionyladenylate; 2-Hydroxybutanoic acid; 3-Oxopropionyl-CoA; (S)-Methylmalonate semialdehyde; Enzyme N6-(lipoyl)lysine; Enzyme N6-(dihydrolipoyl)lysine; 2-(alpha-Hydroxypropyl)thiamine diphosphate; Enzyme N6-(S-propyldihydrolipoyl)lysine; 2-Methyl-trans-aconitate

## Related pathways
Glycolysis / Gluconeogenesis; Citrate cycle (TCA cycle); Glycine, serine and threonine metabolism; Cysteine and methionine metabolism; Valine, leucine and isoleucine degradation; beta-Alanine metabolism; Pyruvate metabolism; Pantothenate and CoA biosynthesis
